Cellular respiration > tricarboxylic acid cycle > 2-oxoglutarate dehydrogenase complex > component E2
Triticum aestivum, MapMan bin assignment (PLAZA 5.0)

Identifier: 2.3.4.2
Parent bin: Cellular respiration > tricarboxylic acid cycle > 2-oxoglutarate dehydrogenase complex

Genes assigned to this bin (6):
- LOC123043269 (dihydrolipoyllysine-residue succinyltransferase component of 2-oxoglutarate dehydrogenase complex 1, mitochondrial)
- LOC123096080 (dihydrolipoyllysine-residue succinyltransferase component of 2-oxoglutarate dehydrogenase complex 1, mitochondrial)
- LOC123086904 (dihydrolipoyllysine-residue succinyltransferase component of 2-oxoglutarate dehydrogenase complex 1, mitochondrial)
- LOC123091065 (dihydrolipoyllysine-residue succinyltransferase component of 2-oxoglutarate dehydrogenase complex 1, mitochondrial)
- LOC123051135 (dihydrolipoyllysine-residue succinyltransferase component of 2-oxoglutarate dehydrogenase complex 1, mitochondrial)
- LOC123187089 (dihydrolipoyllysine-residue succinyltransferase component of 2-oxoglutarate dehydrogenase complex 1, mitochondrial)
